Protein translocation > endoplasmic reticulum > GET post-translational insertion system > GET4-GET5 scaffold subcomplex > component SGT2
Durio zibethinus, MapMan bin assignment (PLAZA 5.0)

Identifier: 23.3.2.3.2
Parent bin: Protein translocation > endoplasmic reticulum > GET post-translational insertion system > GET4-GET5 scaffold subcomplex

Genes assigned to this bin (2):
- Duzib093G1431
- Duzib116G0551
